Organism: Frieseomelitta varia. Proteins placed by automatic annotation (unreviewed entries).

Member: 2-methoxy-6-polyprenyl-1,4-benzoquinol methylase (EC 2.1.1.201). Genes: coq5 (E2986_02480, A0A833R9Z3)
  a 2-methoxy-6-(all-trans-polyprenyl)benzene-1,4-diol + S-adenosyl-L-methionine = a 5-methoxy-2-methyl-3-(all-trans-polyprenyl)benzene-1,4-diol + S-adenosyl-L-homocysteine + H(+) [RHEA:28286]
Member: 3-demethylubiquinol 3-O-methyltransferase (EC 2.1.1.64); polyprenyldihydroxybenzoate methyltransferase (EC 2.1.1.114). Genes: coq3 (E2986_02071, A0A833S776)
  a 3-demethylubiquinol + S-adenosyl-L-methionine = a ubiquinol + S-adenosyl-L-homocysteine + H(+) [RHEA:44380]
  a 3-demethylubiquinone + S-adenosyl-L-methionine = a ubiquinone + S-adenosyl-L-homocysteine [RHEA:81215]
  a 3,4-dihydroxy-5-(all-trans-polyprenyl)benzoate + S-adenosyl-L-methionine = a 4-hydroxy-3-methoxy-5-(all-trans-polyprenyl)benzoate + S-adenosyl-L-homocysteine + H(+) [RHEA:44452]
Member: 4-hydroxybenzoate polyprenyltransferase (EC 2.5.1.39). Genes: coq2 (E2986_04193, A0A833RW77)
  an all-trans-polyprenyl diphosphate + 4-hydroxybenzoate = a 4-hydroxy-3-(all-trans-polyprenyl)benzoate + diphosphate [RHEA:44504]
  all-trans-decaprenyl diphosphate + 4-hydroxybenzoate = 4-hydroxy-3-(all-trans-decaprenyl)benzoate + diphosphate [RHEA:44564]
  all-trans-nonaprenyl diphosphate + 4-hydroxybenzoate = 4-hydroxy-3-(all-trans-nonaprenyl)benzoate + diphosphate [RHEA:17709]
Member: 4-hydroxy-3-methoxy-5-polyprenylbenzoate decarboxylase (EC 4.1.1.130). Genes: E2986_12483 (A0A833W375)
  a 4-hydroxy-3-methoxy-5-(all-trans-polyprenyl)benzoate + H(+) = a 2-methoxy-6-(all-trans-polyprenyl)phenol + CO2 [RHEA:81179]
Member: 4-hydroxy-3-polyprenylbenzoate 5-hydroxylase (EC 1.14.15.45); 2-methoxy-6-polyprenylphenol 4-hydroxylase (EC 1.14.15.46). Genes: coq6 (E2986_11172, A0A833RDY4)
  a 4-hydroxy-3-(all-trans-polyprenyl)benzoate + 2 reduced [2Fe-2S]-[ferredoxin] + O2 + 2 H(+) = a 3,4-dihydroxy-5-(all-trans-polyprenyl)benzoate + 2 oxidized [2Fe-2S]-[ferredoxin] + H2O [RHEA:81195]
  a 2-methoxy-6-(all-trans-polyprenyl)phenol + 2 reduced [2Fe-2S]-[ferredoxin] + O2 + 2 H(+) = a 2-methoxy-6-(all-trans-polyprenyl)benzene-1,4-diol + 2 oxidized [2Fe-2S]-[ferredoxin] + H2O [RHEA:81183]
Other members. Genes: E2986_08228 (A0A833W3X4)

Pathway: ubiquinone biosynthesis (cofactor biosynthesis) in Frieseomelitta varia.
